Responses to stimuli: abiotic stimuli and stresses

Organism: Synechocystis sp. PCC 6803
Source: Plant Reactome R-SPC-8932729; GO: response to stimulus (GO:0050896)

Inferred computationally, by protein orthology, from the curated rice pathway; names of forms and residue numbers follow that pathway's proteins.

Contains the pathways:
- Response to cold temperature
- Response to Drought
- Response to heavy metals
- Response to salinity
- Gravitropism under normal or artificial gravity environments

Participating genes (sub-pathways included) (24): aqpZ, cmpD, cysA, eno, ggtA, glgA1, glgA2, glgB, glgC, glgX, malK, nrtD, pgm, pstB1, pstB2, pstB3, sll0240, sll1878, slr0753, slr1334, slr1543, slr1647, sodB, spkC
Oryza sativa Japonica Group genes: RBOHE, RBOHF